KBase model GCF_000025325.1: Lipopolysaccharide Biosynthesis / Recycling
Organism: Haloterrigena turkmenica DSM 5511
10 reactions.
The model file names no subsystems; reactions are grouped by the subsystem or pathway that their identifiers have in BiGG, VMH, KEGG or MetaCyc, so a group may be only a fragment of its pathway.

- ATP + heptosyl-heptosyl-kdo2-lipidA => ADP + 4 H+ + phospho-heptosyl-heptosyl-kdo2-lipidA in the cytosol. LPS heptose kinase I (LPS core synthesis), no gene assigned.
- ADP-L-glycero-D-manno-heptose + phospho-heptosyl-heptosyl-kdo2-lipidA => ADP + heptosyl-phospho-heptosyl-heptosyl-kdo2-lipidA in the cytosol. heptosyltransferase III (LPS core synthesis), no gene assigned.
- ATP + heptosyl-phospho-heptosyl-heptosyl-kdo2-lipidA => ADP + H+ + phospho-heptosyl-phospho-heptosyl-heptosyl-kdo2-lipidA in the cytosol. LPS heptose kinase II (LPS core synthesis), no gene assigned.
- CMP-KDO + phospho-heptosyl-phospho-heptosyl-heptosyl-kdo2-lipidA => CMP + H+ + kdo-phospho-heptosyl-phospho-heptosyl-heptosyl-kdo2-lipidA in the cytosol. 3-deoxy-D-manno-octulosonic acid transferase III (LPS core biosynthesis), no gene assigned.
- 4 H+ + dTDP-rhamnose + kdo-phospho-heptosyl-phospho-heptosyl-heptosyl-kdo2-lipidA => dTDP + inner core oligosaccharide lipid A in the cytosol. rhamnosyltransferase I (LPS core biosynthesis), no gene assigned.
- UDP-glucose + inner core oligosaccharide lipid A => UDP + 4 H+ + glucosyl-inner core oligosaccharide lipid A in the cytosol. glucosyltransferase I (LPS core synthesis), no gene assigned.
- UDP-glucose + glucosyl-inner core oligosaccharide lipid A => UDP + galactosyl-glucosyl-inner core oligosaccharide lipid A in the cytosol. galactosyltransferase I (LPS core synthesis), no gene assigned.
- UDP-glucose + galactosyl-glucosyl-inner core oligosaccharide lipid A => UDP + glucosyl-galactosyl-glucosyl-inner core oligosaccharide lipid A in the cytosol. glucosyltransferase II (LPS core synthesis), no gene assigned.
- UDP-glucose + glucosyl-galactosyl-glucosyl-inner core oligosaccharide lipid A => UDP + glucosyl-glucosyl-galactosyl-glucosyl-inner core oligosaccharide lipid A in the cytosol. glucosyltransferase III (LPS core synthesis), no gene assigned.
- ADP-L-glycero-D-manno-heptose + glucosyl-glucosyl-galactosyl-glucosyl-inner core oligosaccharide lipid A => ADP + core oligosaccharide lipid A in the cytosol. heptosyltransferase IV (LPS core synthesis), no gene assigned.